EMBL GEMs Acinetobacter harbinensis HITLi 7: Threonine and Lysine Metabolism
Organism: Acinetobacter harbinensis HITLi 7
12 reactions and 12 genes.
The model file names no subsystems; reactions are grouped by the subsystem or pathway that their identifiers have in BiGG, VMH, KEGG or MetaCyc, so a group may be only a fragment of its pathway.

1. Aspartate-semialdehyde dehydrogenase, EC 1.2.1.11
   L-Aspartate 4-semialdehyde + NADP+ + Phosphate <-> 4-Phospho-L-aspartate + H+ + NADPH  (cytosol)
   Genes: WP_039620952.1

2. Aspartate kinase, EC 2.7.2.4
   L-Aspartate + ATP <-> 4-Phospho-L-aspartate + ADP  (cytosol)
   Genes: WP_039622855.1

3. L-allo-threonine dehydrogenase, EC 1.1.1.381
   L-Allo-threonine + NADP+ <-> L-2-Amino-3-oxobutanoate + H+ + NADPH  (cytosol)
   Genes: WP_039622234.1

4. Dihydrodipicolinate synthase
   L-Aspartate 4-semialdehyde + Pyruvate -> 2,3-Dihydrodipicolinate + H+ + 2 H2O  (cytosol)
   Genes: WP_039620306.1

5. Dihydrodipicolinate reductase (NADPH), EC 1.3.1.26
   2,3-Dihydrodipicolinate + H+ + NADPH -> NADP+ + 2,3,4,5-Tetrahydrodipicolinate  (cytosol)
   Genes: WP_039620468.1

6. Tetrahydrodipicolinate succinylase, EC 2.3.1.117
   H2O + Succinyl-CoA + 2,3,4,5-Tetrahydrodipicolinate -> CoA + N-Succinyl-2-L-amino-6-oxoheptanedioate  (cytosol)
   Genes: WP_039623051.1

7. Succinyldiaminopimelate transaminase, EC 2.6.1.17
   2-Oxoglutarate + N-Succinyl-LL-2,6-diaminoheptanedioate <-> L-Glutamate + N-Succinyl-2-L-amino-6-oxoheptanedioate  (cytosol)
   Genes: WP_039621821.1

8. Homoserine kinase, EC 2.7.1.39
   ATP + L-Homoserine -> ADP + H+ + O-Phospho-L-homoserine  (cytosol)
   Genes: WP_039620148.1

9. Threonine synthase, EC 4.2.3.1
   H2O + O-Phospho-L-homoserine -> Phosphate + L-Threonine  (cytosol)
   Genes: WP_039620729.1

10. Succinyl-diaminopimelate desuccinylase, EC 3.5.1.18
   H2O + N-Succinyl-LL-2,6-diaminoheptanedioate -> LL-2,6-Diaminoheptanedioate + Succinate  (cytosol)
   Genes: WP_039623359.1

11. Diaminopimelate epimerase, EC 5.1.1.7
   LL-2,6-Diaminoheptanedioate <-> Meso-2,6-Diaminoheptanedioate  (cytosol)
   Genes: WP_039623152.1

12. Diaminopimelate decarboxylase, EC 4.1.1.20
   Meso-2,6-Diaminoheptanedioate + H+ -> CO2 + L-Lysine  (cytosol)
   Genes: WP_039623160.1